S-adenosyl-L-methionine biosynthesis in Mystacornis crossleyi

Class: Amino-acid biosynthesis. Proteins placed by automatic annotation (unreviewed entries).

Sub-pathway: S-adenosyl-L-methionine from L-methionine
Step 1 of 1: methionine adenosyltransferase (EC 2.5.1.6). Genes: Mat1a (MYSCRO_R04693, A0A7L2SNU7)
  L-methionine + ATP + H2O = S-adenosyl-L-methionine + phosphate + diphosphate [RHEA:21080]

Not placed at a step:
Other members. Genes: Mat2b (MYSCRO_R06173, A0A7L2S9Z4)
